Acetyl-CoA biosynthesis in Corynebacterium pelargi

Class: Metabolic intermediate biosynthesis. Proteins placed by automatic annotation (unreviewed entries).

Sub-pathway: acetyl-CoA from acetate
Step 1 of 2: acetate kinase (EC 2.7.2.1). Genes: ackA (CPELA_01460, A0A410W6C3)
  acetate + ATP = acetyl phosphate + ADP [RHEA:11352]
